Organism: Micromonas commoda
Source: MapMan bin assignment (PLAZA 5.0)

Genes assigned to this bin (2):
- MCO07G365
- MCO03G003

MapMan bin: Lipid metabolism > glycerolipid biosynthesis > phosphatidylglycerol > CDP-diacylglycerol synthase
Identifier: 5.2.7.1
Parent bin: Lipid metabolism > glycerolipid biosynthesis > phosphatidylglycerol
